MapMan bin: Chromatin organisation > chromatin structure > DNA bridging > linker histone (H1)
Species: Populus trichocarpa
Database: MapMan bin assignment (PLAZA 5.0)
Identifier: 12.1.2.1
Parent bin: Chromatin organisation > chromatin structure > DNA bridging

Genes assigned to this bin (8):
LOC18099218, LOC18099660, LOC18101583, LOC7460433, LOC7474614, LOC7479991, LOC7480170, LOC7492435
